EMBL GEMs Mycobacterium minnesotense DSM 45633: Polyprenyl Metabolism
Organism: Mycobacterium minnesotense DSM 45633
4 reactions and 1 gene.
The model file names no subsystems; reactions are grouped by the subsystem or pathway that their identifiers have in BiGG, VMH, KEGG or MetaCyc, so a group may be only a fragment of its pathway.

- Farnesyl diphosphate + 7 Isopentenyl diphosphate -> 7 Diphosphate + (E,E,E,E,E,E,E,Z,Z) Decaprenyl diphosphate in the cytosol. DCPDPS, no gene assigned.
- Isopentenyl diphosphate + (E,E,E,E,E,E,E,Z,Z) Decaprenyl diphosphate -> Diphosphate + Undecaprenyl diphosphate in the cytosol. UDPDPS2, encoded by WP_083022372.1.
- Farnesyl diphosphate + 7 Isopentenyl diphosphate -> 7 Diphosphate + All trans Decaprenyl diphosphate in the cytosol. Decaprenyl synthase (EC 2.5.1.91), no gene assigned.
- Isopentenyl diphosphate + All trans Decaprenyl diphosphate -> Diphosphate + Undecaprenyl diphosphate in the cytosol. Undecaprenyl-diphosphate synthase, encoded by WP_083022372.1.